Pathway: Taurine and hypotaurine metabolism - Proteus columbae
KEGG pathway pcol00430
Organism: Proteus columbae (Prokaryotes > Bacteria > Enterobacteria > Proteus)
Genes are placed on KEGG's reference pathway by orthology. The organism may not use every step.
Only part of this genome's gene assignments is listed here.
Class: Metabolism > Metabolism of other amino acids

[Phosphate acetyltransferase-acetate kinase pathway, acetyl-CoA => acetate (module M00579, complete in this genome)]
Step 1: Acetyl-CoA <=> Acetyl phosphate. Acetyl-CoA + Orthophosphate <=> CoA + Acetyl phosphate (R00230, EC 2.3.1.8). Catalysed by phosphate acetyltransferase: F1325_12465; putative phosphotransacetylase: F1325_17035.
Step 2: Acetyl phosphate <=> Acetate. ATP + Acetate <=> ADP + Acetyl phosphate (R00315, EC 2.7.2.1). Catalysed by acetate kinase: F1325_12460.

[Further reactions]
- L-Cysteate => Taurine. L-Cysteate <=> Taurine + CO2 (R01682, EC 4.1.1.15). Catalysed by glutamate decarboxylase: F1325_08560.
- Taurine => 5-L-Glutamyl-taurine. (5-L-Glutamyl)-peptide + Taurine <=> Peptide + 5-L-Glutamyl-taurine (R01687, EC 2.3.2.2). Catalysed by gamma-glutamyltranspeptidase / glutathione hydrolase: ggt (F1325_03280).
- 3-Sulfino-L-alanine => Hypotaurine. 3-Sulfino-L-alanine <=> Hypotaurine + CO2 (R02466, EC 4.1.1.15). Catalysed by glutamate decarboxylase: F1325_08560.

[Modules complete in this genome]
- Phosphate acetyltransferase-acetate kinase pathway, acetyl-CoA => acetate (M00579)
